Path2Models BMID000000141627: Reactions with no subsystem (part 2 of 8)
Organism: Anopheles gambiae str. PEST
861 reactions and 1744 genes.

reaction | equation | compartment | EC | gene rule | PMID
MNXR63935_i | Dimethylallyl diphosphate + polynucleotide <=> diphosphate(3-) + a tRNA containing N6-dimethylallyladenosine | intracellular | 2.5.1.75 | MetaCyc_GDCH_19228_MONOMER | -
MNXR57146_i: CTP:N-acylneuraminate cytidylyltransferase | diphosphate(3-) + CMP-N-acyl-beta-neuraminate <=> N-acylneuraminate + CTP(3-) | intracellular | 2.7.7.43 | MetaCyc_GDCH_29749_MONOMER | -
MNXR6287_i: N-Acylneuraminate-9-phosphate phosphohydrolase | H2O + N-acylneuraminate 9-phosphate <=> N-acylneuraminate + phosphate | intracellular | 3.1.3.29 | MetaCyc_GDCH_29586_MONOMER | -
MNXR61939_i | H(+) + H(+) + a dolichyl phosphate + CDP <=> CTP(3-) + a dolichol | intracellular | 2.7.1.108 | MetaCyc_GDCH_27370_MONOMER | -
MNXR37921_i | H(+) + di-trans, poly-cis-polyprenol (C80) + NADPH <=> NADP(+) + a dolichol | intracellular | 1.3.1.94 | - | -
MNXR37860_i | H(+) + dioxygen + NADPH + nonaprenyl-4-hydroxybenzoate <=> 3-nonaprenyl-4,5-dihydroxybenzoate + H2O + NADP(+) | intracellular | 1.14.13.- | - | -
MNXR23739_i | H(+) + 3-nonaprenyl-4-hydroxy-5-methoxybenzoate + S-adenosyl-L-homocysteine <=> 3-nonaprenyl-4,5-dihydroxybenzoate + S-adenosyl-L-methionine | intracellular | 2.1.1.114 | - | -
MNXR23738_i | H(+) + 3-methoxy-4-hydroxy-5-all-trans-octaprenylbenzoate + S-adenosyl-L-homocysteine <=> S-adenosyl-L-methionine + 3,4-dihydroxy-5-all-trans-octaprenylbenzoate | intracellular | 2.1.1.114 | - | -
MNXR59008_i | H(+) + an N2-methylguanine26 in tRNA + S-adenosyl-L-homocysteine <=> S-adenosyl-L-methionine + a guanine26 in tRNA | intracellular | 2.1.1.216 | - | -
MNXR21764_i | S-adenosyl-L-methionine + a cytidine32/guanosine34 in tRNA <=> a 2'-O-methylcytidine32/2-O-methylguanosine34 in tRNA + S-adenosyl-L-homocysteine | intracellular | 2.1.1.205 | MetaCyc_GDCH_29071_MONOMER | -
MNXR21694_i | H(+) + a 2-methoxy-6-all-trans-polyprenyl-1,4-benzoquinol + S-adenosyl-L-methionine <=> a 6-methoxy-3-methyl-2-all-trans-polyprenyl-1,4-benzoquinol + S-adenosyl-L-homocysteine | intracellular | 2.1.1.201 | MetaCyc_GDCH_23414_MONOMER | -
MNXR57447_i | H(+) + a 5-methylcytosine48 in tRNA + S-adenosyl-L-homocysteine <=> S-adenosyl-L-methionine + a cytosine48 in tRNA | intracellular | 2.1.1.202 | - | -
MNXR57540_i | H(+) + S-adenosyl-L-homocysteine + N1-methylguanine37 in tRNA <=> guanine37 in tRNA + S-adenosyl-L-methionine | intracellular | 2.1.1.228 | MetaCyc_GDCH_31648_MONOMER | -
MNXR19351_i | S-adenosyl-L-homocysteine + capped mRNA with cap I structure <=> S-adenosyl-L-methionine + a 5'-(N7-methylguanosine 5'-triphospho)-mRNA | intracellular | 2.1.1.57 | MetaCyc_GDCH_19460_MONOMER | -
MNXR62039_i | H(+) + S-adenosyl-L-homocysteine + a 5'-(N7-methylguanosine 5'-triphospho)-mRNA <=> S-adenosyl-L-methionine + 5'-guanylated mRNA | intracellular | 2.1.1.56 | MetaCyc_GDCH_28402_MONOMER | -
MNXR21755_i | a 5 methylcytosine34 in tRNA precursor + S-adenosyl-L-homocysteine <=> a cytosine34 in tRNA precursor + S-adenosyl-L-methionine | intracellular | 2.1.1.202, 2.1.1.203 | MetaCyc_GDCH_27129_MONOMER | -
MNXR57448_i | H(+) + a 5-methylcytosine49 in tRNA + S-adenosyl-L-homocysteine <=> S-adenosyl-L-methionine + a cytosine49 in tRNA | intracellular | 2.1.1.202, 2.1.1.- | - | -
MNXR22102_i | N2 dimethylguanine26/guanine27 in tRNA + S-adenosyl-L-homocysteine <=> N2-methylguanine26/guanine27 in tRNA + S-adenosyl-L-methionine | intracellular | 2.1.1.215 | MetaCyc_GDCH_22590_MONOMER | -
MNXR22101_i | guanine26/guanine27 in tRNA + S-adenosyl-L-methionine <=> N2-methylguanine26/guanine27 in tRNA + S-adenosyl-L-homocysteine | intracellular | 2.1.1.215 | MetaCyc_GDCH_22590_MONOMER | -
MNXR57542_i | H(+) + S-adenosyl-L-methionine + adenine22 in tRNA <=> S-adenosyl-L-homocysteine + N1-methyladenine22 in tRNA | intracellular | 2.1.1.217 | MetaCyc_GDCH_29063_MONOMER or MetaCyc_GDCH_29062_MONOMER | -
MNXR21425_i | H(+) + diphthine in eEF-2 + S-adenosyl-L-homocysteine <=> S-adenosyl-L-methionine + 2-[3-carboxy-3-(dimethylammonio)propyl]-L-histidine in eEF-2 | intracellular | 2.1.1.98 | MetaCyc_GDCH_29613_MONOMER | -
MNXR21426_i | H(+) + S-adenosyl-L-homocysteine + 2-[3-carboxy-3-(dimethylammonio)propyl]-L-histidine in eEF-2 <=> S-adenosyl-L-methionine + 2-[3-carboxy-3-(methylammonio)propyl]-L-histidine in eEF-2 | intracellular | 2.1.1.98 | MetaCyc_GDCH_29613_MONOMER | -
MNXR37393_i | H(+) + S-adenosyl-L-homocysteine + 2-[3-carboxy-3-(methylammonio)propyl]-L-histidine in eEF-2 <=> S-adenosyl-L-methionine + 2-(3-carboxy-3-aminopropyl)-L-histidine in eEF-2 | intracellular | 2.1.1.98 | MetaCyc_GDCH_29613_MONOMER | -
MNXR49457_i | H(+) + 5'-S-methyl-5'-thioadenosine + 2-(3-carboxy-3-aminopropyl)-L-histidine in eEF-2 <=> S-adenosyl-L-methionine + an L-histidine in eEF-2 | intracellular | - | - | -
MNXR24605_i | H(+) + S-adenosyl-L-homocysteine + 6-methoxy-3-methyl-2-all-trans-polyprenyl-1,4-benzoquinol <=> S-adenosyl-L-methionine + 2-methoxy-6-all-trans-polyprenyl-1,4-benzoquinol | intracellular | 2.1.1.201 | MetaCyc_GDCH_23414_MONOMER | -
MNXR57538_i | H(+) + S-adenosyl-L-homocysteine + an N2-methylguanine10 in tRNA <=> S-adenosyl-L-methionine + a guanine10 in tRNA | intracellular | 2.1.1.214 | MetaCyc_GDCH_26974_MONOMER or MetaCyc_GDCH_22590_MONOMER | -
MNXR57535_i | 2 H(+) + N2-dimethylguanine10 in tRNA + 2 S-adenosyl-L-homocysteine <=> 2 S-adenosyl-L-methionine + a guanine10 in tRNA | intracellular | 2.1.1.213 | MetaCyc_GDCH_22590_MONOMER | -
MNXR22104_i | N2-dimethylguanine26/N2-dimethylguanine27 + S-adenosyl-L-homocysteine <=> N2-dimethylguanine26/N2-methylguanine27 + S-adenosyl-L-methionine | intracellular | 2.1.1.215 | MetaCyc_GDCH_22590_MONOMER | -
MNXR22103_i | N2-dimethylguanine26/N2-methylguanine27 + S-adenosyl-L-homocysteine <=> N2 dimethylguanine26/guanine27 in tRNA + S-adenosyl-L-methionine | intracellular | 2.1.1.215 | MetaCyc_GDCH_22590_MONOMER | -
MNXR22105_i | guanine26/guanine27 in tRNA + 4 S-adenosyl-L-methionine <=> N2-dimethylguanine26/N2-dimethylguanine27 + 4 S-adenosyl-L-homocysteine | intracellular | 2.1.1.215 | MetaCyc_GDCH_22590_MONOMER | -
R481-RXN | S-adenosyl-L-methionine + sarcosine <=> H(+) + S-adenosyl-L-homocysteine + N,N-dimethylglycine zwitterion | intracellular | - | MetaCyc_GDCH_26754_MONOMER | -
MNXR8686_i: S-adenosyl-L-methionine:N,N-dimethylglycine N-methyltransferase | H(+) + S-adenosyl-L-homocysteine + betaine <=> S-adenosyl-L-methionine + N,N-dimethylglycine zwitterion | intracellular | 2.1.1.157, 2.1.1.161, 2.1.1.162 | MetaCyc_GDCH_26754_MONOMER | -
MNXR59006_i | H(+) + a 2'-O-methyladenosine4 in tRNAHis + S-adenosyl-L-homocysteine <=> S-adenosyl-L-methionine + an adenosine4 in tRNAHis | intracellular | 2.1.1.225 | - | -
MNXR59009_i | H(+) + an N2dimethylguanine26 in tRNA + S-adenosyl-L-homocysteine <=> an N2-methylguanine26 in tRNA + S-adenosyl-L-methionine | intracellular | 2.1.1.216 | - | -
MNXR59007_i | H(+) + S-adenosyl-L-homocysteine + a 2'-O-methylcytidine4 in tRNAPro <=> S-adenosyl-L-methionine + a cytidine4 in tRNAPro | intracellular | 2.1.1.225 | - | -
MNXR23725_i | H(+) + S-adenosyl-L-homocysteine + ubiquinol-10 <=> S-adenosyl-L-methionine + 3-demethylubiquinol-10 | intracellular | 2.1.1.64 | - | -
MNXR63717_i | H2O + 3-demethylubiquinol-10 + an oxidized electron acceptor <=> AH2 + dioxygen + 2-decaprenyl-6-methoxy-3-methylhydroquinone | intracellular | 1.14.-.- | - | -
MNXR63994_i | AH2 + (S)-DNPA <=> 5-Deoxodihydrokalafungin + an oxidized electron acceptor | intracellular | - | MetaCyc_GDCH_23649_MONOMER | -
MNXR63274_i | H2O + 3-indoleglycolaldehyde + an oxidized electron acceptor <=> H(+) + AH2 + indole-3-glycolate | intracellular | 1.2.1.- | MetaCyc_GDCH_30482_MONOMER or MetaCyc_GDCH_30481_MONOMER or MetaCyc_GDCH_30480_MONOMER | -
MNXR61928_i | an [eIF5A-precursor]-deoxyhypusine + AH2 + dioxygen <=> an eIF5A-hypusine + H2O + an oxidized electron acceptor | intracellular | 1.14.99.29 | MetaCyc_GDCH_26667_MONOMER | -
MNXR62217_i | (R)-3-phenyllactate + an oxidized electron acceptor <=> keto-phenylpyruvate + AH2 | intracellular | - | - | -
MNXR63276_i | H2O + indole-3-glyoxal + an oxidized electron acceptor <=> H(+) + indole-3-glyoxylate + AH2 | intracellular | 1.2.1.- | MetaCyc_GDCH_30482_MONOMER or MetaCyc_GDCH_30481_MONOMER or MetaCyc_GDCH_30480_MONOMER | -
RXN3O-4110 | 3-dehydro-4-methylzymosterol + AH2 <=> 4alpha-methylzymosterol + an oxidized electron acceptor | intracellular | - | - | -
MNXR61977_i | 2 H(+) + 3 AH2 + heme b + 3 dioxygen <=> Fe(2+) + 3 H2O + biliverdin(2-) + carbon monoxide + 3 an oxidized electron acceptor | intracellular | 1.14.99.3 | MetaCyc_GDCH_20294_MONOMER or MetaCyc_GDCH_29072_MONOMER | -
MNXR56309_i: NADH:acceptor oxidoreductase | H(+) + NADH(2-) + an oxidized electron acceptor <=> AH2 + NAD(+) | intracellular | 1.6.99.3, 1.6.99.5 | MetaCyc_GDCH_19484_MONOMER or MetaCyc_GDCH_33281_MONOMER | -
MNXR37719_i | 5,6,7,8-tetrahydrobiopterin + NAD(+) <=> H(+) + NADH(2-) + 7,8-dihydrobiopterin | intracellular | 1.5.1.- | MetaCyc_GDCH_27163_MONOMER | -
MNXR37718_i | 4a-hydroxytetrahydrobiopterin <=> H2O + 7,8-dihydrobiopterin | intracellular | 4.2.1.96 | MetaCyc_GDCH_18998_MONOMER | -
MNXR24684_i | H(+) + NADH(2-) + pregn-5-ene-3,20-dione <=> pregnenolone + NAD(+) | intracellular | 1.1.1.145 | MetaCyc_GDCH_21468_MONOMER or MetaCyc_GDCH_25223_MONOMER or MetaCyc_GDCH_24904_MONOMER or MetaCyc_GDCH_23728_MONOMER or MetaCyc_GDCH_29442_MONOMER or MetaCyc_GDCH_28594_MONOMER or MetaCyc_GDCH_25692_MONOMER or MetaCyc_GDCH_31493_MONOMER or MetaCyc_GDCH_31492_MONOMER or MetaCyc_GDCH_31491_MONOMER or MetaCyc_GDCH_31490_MONOMER or MetaCyc_GDCH_32256_MONOMER | -
MNXR22367_i | H(+) + NADH(2-) + 3-oxo-24-ethyl-cholest-5-ene <=> sitosterol + NAD(+) | intracellular | 1.1.1.145 | MetaCyc_GDCH_21468_MONOMER or MetaCyc_GDCH_25223_MONOMER or MetaCyc_GDCH_24904_MONOMER or MetaCyc_GDCH_23728_MONOMER or MetaCyc_GDCH_29442_MONOMER or MetaCyc_GDCH_28594_MONOMER or MetaCyc_GDCH_25692_MONOMER or MetaCyc_GDCH_31493_MONOMER or MetaCyc_GDCH_31492_MONOMER or MetaCyc_GDCH_31491_MONOMER or MetaCyc_GDCH_31490_MONOMER or MetaCyc_GDCH_32256_MONOMER | -
MNXR22552_i | NADH(2-) + CO(2) + D-ribulose 5-phosphate(2-) <=> 6-phosphonatooxy-D-gluconate + NAD(+) | intracellular | 1.1.1.- | MetaCyc_GDCH_20325_MONOMER or MetaCyc_GDCH_20117_MONOMER or MetaCyc_GDCH_19965_MONOMER or MetaCyc_GDCH_19924_MONOMER or MetaCyc_GDCH_19907_MONOMER or MetaCyc_GDCH_19878_MONOMER or MetaCyc_GDCH_19825_MONOMER or MetaCyc_GDCH_19814_MONOMER or MetaCyc_GDCH_22817_MONOMER or MetaCyc_GDCH_23252_MONOMER or MetaCyc_GDCH_29948_MONOMER or MetaCyc_GDCH_31038_MONOMER or MetaCyc_GDCH_29963_MONOMER | -
MNXR8037_i: fluoroacetaldehyde:NAD+ oxidoreductase | H2O + fluoroacetaldehyde + NAD(+) <=> 2 H(+) + NADH(2-) + fluoroacetate | intracellular | 1.2.1.69 | - | -
MNXR20704_i | H2O + octanal + NAD(+) <=> 2 H(+) + NADH(2-) + octanoate | intracellular | 1.2.1.3 | - | -
MNXR21331_i | H(+) + NADH(2-) + 4-hydroxybenzoyl-acetyl-CoA <=> 3-(4-hydroxyphenyl)-3-hydroxy-propionyl-CoA + NAD(+) | intracellular | 1.1.1.35 | MetaCyc_GDCH_20432_MONOMER or MetaCyc_GDCH_20431_MONOMER or MetaCyc_GDCH_21471_MONOMER or MetaCyc_GDCH_28323_MONOMER | -
MNXR21330_i | H2O + 4-coumaroyl-CoA <=> 3-(4-hydroxyphenyl)-3-hydroxy-propionyl-CoA | intracellular | 4.2.1.17 | MetaCyc_GDCH_20432_MONOMER or MetaCyc_GDCH_20431_MONOMER or MetaCyc_GDCH_24789_MONOMER | -
MNXR56582_i: (5Z,13E)-(15S)-11alpha,15-Dihydroxy-9-oxoprost-13-enoate:NAD+15-oxidoreductase | H(+) + NADH(2-) + (5Z,13E)-11alpha-Hydroxy-9,15-dioxoprost-13-enoate <=> prostaglandin E2 + NAD(+) | intracellular | 1.1.1.141 | MetaCyc_GDCH_26196_MONOMER | -
MNXR22324_i | H(+) + NADH(2-) + 3,22-dioxochol-4-en-24-oyl-CoA <=> NAD(+) + 22-hydroxy-3-oxochol-4-en-24-oyl-CoA | intracellular | 1.1.1.35 | MetaCyc_GDCH_20432_MONOMER or MetaCyc_GDCH_20431_MONOMER or MetaCyc_GDCH_21471_MONOMER or MetaCyc_GDCH_28323_MONOMER | -
MAL-DEH-GLYOX-RXN | (S)-malate + NAD(+) <=> H(+) + oxaloacetate + NADH(2-) | intracellular | - | MetaCyc_GDCH_22357_MONOMER or MetaCyc_GDCH_26377_MONOMER | -
MNXR19173_i | H(+) + NADH(2-) + a 3-oxo-δ5-steroid <=> a 3β-hydroxy-δ5-steroid + NAD(+) | intracellular | 1.1.1.145 | MetaCyc_GDCH_21468_MONOMER or MetaCyc_GDCH_25223_MONOMER or MetaCyc_GDCH_24904_MONOMER or MetaCyc_GDCH_23728_MONOMER or MetaCyc_GDCH_29442_MONOMER or MetaCyc_GDCH_28594_MONOMER or MetaCyc_GDCH_25692_MONOMER or MetaCyc_GDCH_31493_MONOMER or MetaCyc_GDCH_31492_MONOMER or MetaCyc_GDCH_31491_MONOMER or MetaCyc_GDCH_31490_MONOMER or MetaCyc_GDCH_32256_MONOMER | -
MNXR19554_i | H2O + nicotinamide + ADP ribose 1'',2''-cyclic phosphate + an uncharged tRNA <=> NAD(+) + a 2'-phospho-[ligated tRNA] | intracellular | 2.7.1.160 | - | -
MNXR21892_i | diphosphate(3-) + AMP + a 2'-phospho-[ligated tRNA] <=> a 5' half-tRNA molecule with a 2',3' cyclic phosphate on its 3' end + ATP + a 3' half-tRNA molecule with a hydroxyl on its 5' end | intracellular | 6.5.1.- | - | -
MNXR19678_i | a polycistronic tRNA precursor <=> a 5' half-tRNA molecule with a 2',3' cyclic phosphate on its 3' end + a tRNA intron + a 3' half-tRNA molecule with a hydroxyl on its 5' end | intracellular | 3.1.27.9 | MetaCyc_GDCH_22332_MONOMER or MetaCyc_GDCH_24841_MONOMER | -
MNXR23091_i | 2 H2O + L-1-piperideine-6-carboxylate + NAD(+) <=> H(+) + NADH(2-) + L-2-aminoadipate | intracellular | 1.2.1.- | - | -
MNXR62224_i | 2 H2O + NADP(+) + L-1-piperideine-6-carboxylate <=> H(+) + L-2-aminoadipate + NADPH | intracellular | 1.2.1.31 | MetaCyc_GDCH_19520_MONOMER | -
MNXR21032_i | H(+) + NADH(2-) + (5-hydroxyindol-3-yl)acetaldehyde <=> NAD(+) + 5-hydroxytryptophol | intracellular | 1.1.1.1 | - | -
MNXR21033_i | H(+) + 5-hydroxytryptophol sulfate + adenosine 3',5'-bisphosphate <=> 3'-phosphoadenosine-5'-phosphosulfate + 5-hydroxytryptophol | intracellular | 2.8.2.1 | - | -
MNXR62210_i | H(+) + 5-hydroxytryptophol glucuronide + UDP <=> 5-hydroxytryptophol + UDP-alpha-D-glucuronate(3-) | intracellular | 2.4.1.17 | MetaCyc_GDCH_20619_MONOMER or MetaCyc_GDCH_21199_MONOMER or MetaCyc_GDCH_33053_MONOMER | -
MNXR62181_i | H(+) + UDP + tetraiodothyroacetate ether glucuronide <=> UDP-alpha-D-glucuronate(3-) + tetraiodothyroacetate | intracellular | 2.4.1.17 | MetaCyc_GDCH_20619_MONOMER or MetaCyc_GDCH_21199_MONOMER or MetaCyc_GDCH_33053_MONOMER | -
MNXR62182_i | UDP + tetraiodothyroacetate ester glucuronide <=> UDP-alpha-D-glucuronate(3-) + tetraiodothyroacetate | intracellular | 2.4.1.17 | MetaCyc_GDCH_20619_MONOMER or MetaCyc_GDCH_21199_MONOMER or MetaCyc_GDCH_33053_MONOMER | -
MNXR64126_i | (-)-cotinine + UDP-alpha-D-glucuronate(3-) <=> cotinine-glucuronide + UDP | intracellular | 2.4.1.17 | MetaCyc_GDCH_20619_MONOMER or MetaCyc_GDCH_21199_MONOMER or MetaCyc_GDCH_33053_MONOMER | -
MNXR62177_i | H(+) + UDP + L-thyroxine phenolic β-D-glucuronide <=> thyroxine + UDP-alpha-D-glucuronate(3-) | intracellular | 2.4.1.17 | MetaCyc_GDCH_20619_MONOMER or MetaCyc_GDCH_21199_MONOMER or MetaCyc_GDCH_33053_MONOMER | -
MNXR62179_i | H(+) + UDP + L-thyroxine acyl β-D-glucuronide <=> thyroxine + UDP-alpha-D-glucuronate(3-) | intracellular | 2.4.1.17 | MetaCyc_GDCH_20619_MONOMER or MetaCyc_GDCH_21199_MONOMER or MetaCyc_GDCH_33053_MONOMER | -
MNXR62184_i | H(+) + UDP + triiodothyroacetate ether glucuronide <=> 3,3',5-triiodothyroacetate + UDP-alpha-D-glucuronate(3-) | intracellular | 2.4.1.17 | MetaCyc_GDCH_20619_MONOMER or MetaCyc_GDCH_21199_MONOMER or MetaCyc_GDCH_33053_MONOMER | -
MNXR62183_i | UDP + triiodothyroacetate ester glucuronide <=> 3,3',5-triiodothyroacetate + UDP-alpha-D-glucuronate(3-) | intracellular | 2.4.1.17 | MetaCyc_GDCH_20619_MONOMER or MetaCyc_GDCH_21199_MONOMER or MetaCyc_GDCH_33053_MONOMER | -
MNXR61562_i | UDP-alpha-D-glucuronate(3-) + N-acetyl-β-D-galactosaminide-[chondroitin/dermatan] <=> β-D-glucuronosyl-[chondroitin/dermatan] + UDP | intracellular | 2.4.1.226 | - | -
MNXR61547_i | H(+) + UDP + N-acetyl-β-D-galactosaminide-[chondroitin/dermatan] <=> β-D-glucuronosyl-[chondroitin/dermatan] + UDP-N-acetyl-D-galactosamine | intracellular | 2.4.1.175 | MetaCyc_GDCH_19679_MONOMER or MetaCyc_GDCH_19734_MONOMER | -
MNXR61546_i | H(+) + N-acetyl-D-galactosaminyl-1,4-β-D-glucuronyl-1,3-β-D-galactosyl-[proteoglycan] + UDP <=> D-glucuronyl-1,3-β-D-galactosylproteoglycan + UDP-N-acetyl-D-galactosamine | intracellular | 2.4.1.174 | MetaCyc_GDCH_33457_MONOMER | -
MNXR62404_i | H(+) + UDP + α-N-acetyl-D-galactosaminyl-(1->4)-β-D-glucuronosyl-(1->3)-β-D-galactosyl-(1->3)-β-D-galactosyl-(1->4)-β-D-xylosyl-[core protein] <=> UDP-N-acetyl-D-galactosamine + β-D-glucuronosyl-(1->3)-β-D-galactosyl-(1->3)-β-D-galactosyl-(1->4)-β-D-xylosyl-[core protein] | intracellular | 2.4.1.174 | MetaCyc_GDCH_33457_MONOMER | -
MNXR61579_i | UDP + N-acetyl-D-galactosaminyl-polypeptide <=> UDP-N-acetyl-D-galactosamine + polypeptide | intracellular | 2.4.1.41 | MetaCyc_GDCH_19246_MONOMER or MetaCyc_GDCH_21012_MONOMER or MetaCyc_GDCH_21416_MONOMER or MetaCyc_GDCH_22949_MONOMER or MetaCyc_GDCH_25380_MONOMER or MetaCyc_GDCH_29631_MONOMER or MetaCyc_GDCH_32502_MONOMER or MetaCyc_GDCH_32553_MONOMER | -
MNXR61753_i | H2O + polypeptide <=> a peptide + tripeptide | intracellular | 3.4.14.10, 3.4.14.9 | MetaCyc_GDCH_30179_MONOMER | -
MNXR61746_i | H2O + tripeptide <=> an L-amino acid + dipeptide | intracellular | 3.4.11.4 | MetaCyc_GDCH_33331_MONOMER | -
MNXR61750_i | dipeptide <=> 2 an L-amino acid | intracellular | 3.4.13.19 | MetaCyc_GDCH_20528_MONOMER or MetaCyc_GDCH_24607_MONOMER or MetaCyc_GDCH_24608_MONOMER or MetaCyc_GDCH_27296_MONOMER | -
MNXR61749_i | H2O + dipeptide <=> an L-amino acid | intracellular | 3.4.13.17, 3.4.13.18, 3.4.13.4, 3.4.13.5 | MetaCyc_GDCH_33331_MONOMER | -
MNXR36924_i | an L-amino acid + L-aspartate(1-) <=> a dipetide with aspartate at N-terminal + H2O | intracellular | 3.4.13.21 | MetaCyc_GDCH_19082_MONOMER | -
MNXR61739_i | H2O + a peptide <=> an L-amino acid + a peptide | intracellular | 3.4.11.1, 3.4.11.14, 3.4.11.16, 3.4.11.9, 3.4.16.5, 3.4.17.1, 3.4.17.18, 3.4.17.19 | MetaCyc_GDCH_31204_MONOMER or MetaCyc_GDCH_19039_MONOMER or MetaCyc_GDCH_19527_MONOMER or MetaCyc_GDCH_19716_MONOMER or MetaCyc_GDCH_29243_MONOMER or MetaCyc_GDCH_26431_MONOMER or MetaCyc_GDCH_28420_MONOMER or MetaCyc_GDCH_28937_MONOMER | -
MNXR61759_i | H2O + oligopeptide <=> an L-amino acid + a peptide | intracellular | 3.4.16.2 | MetaCyc_GDCH_19660_MONOMER | -
MNXR14790_i: L-Ornithine:2-oxo-acid aminotransferase | L-ornithinium(1+) + a 2-oxocarboxylate <=> L-glutamic 5-semialdehyde zwitterion + an L-amino acid | intracellular | 2.6.1.13 | MetaCyc_GDCH_30089_MONOMER | -
MNXR36926_i | L-proline + an L-amino acid <=> a dipeptide with proline at carboxy terminal + H2O | intracellular | 3.4.13.9 | MetaCyc_GDCH_30069_MONOMER | -
MNXR61958_i | 5-L-glutamyl amino acid + a peptide <=> a (5-L-glutamyl)-L-peptide + an L-amino acid | intracellular | 2.3.2.2 | MetaCyc_GDCH_19488_MONOMER or MetaCyc_GDCH_21727_MONOMER or MetaCyc_GDCH_23161_MONOMER | -
MNXR37242_i | H(+) + ATP + NADPH + L-glutamate <=> L-glutamic 5-semialdehyde zwitterion + NADP(+) + ADP + phosphate | intracellular | - | - | -
MNXR2525_i | H(+) + beta-D-galactose + NADPH <=> galactitol + NADP(+) | intracellular | 1.1.1.21 | MetaCyc_GDCH_23992_MONOMER | -
MNXR64138_i | CO(2) + zymosterone + NADPH <=> NADP(+) + 4-carboxyzymosterol | intracellular | 1.1.1.170 | - | -
MNXR56352_i | H2O + NADP(+) + 4-carboxyzymosterol <=> dioxygen + NADPH + zymosterol intermediate 1b | intracellular | - | MetaCyc_GDCH_18596_MONOMER or MetaCyc_GDCH_18597_MONOMER | -
MNXR56355_i | 2 H2O + NADP(+) + zymosterol intermediate 1b <=> H(+) + dioxygen + NADPH + zymosterol intermediate 1a | intracellular | - | MetaCyc_GDCH_18596_MONOMER or MetaCyc_GDCH_18597_MONOMER | -
MNXR56227_i | H2O + NADP(+) + zymosterol intermediate 1a <=> H(+) + 4alpha-methylzymosterol + dioxygen + NADPH | intracellular | - | MetaCyc_GDCH_18596_MONOMER or MetaCyc_GDCH_18597_MONOMER | -
MNXR63721_i | H2O + 3-decaprenyl-4,5-dihydroxybenzoate + NADP(+) <=> H(+) + 3-decaprenyl-4-hydroxybenzoate + dioxygen + NADPH | intracellular | 1.14.13.- | - | -
MNXR56197_i | H(+) + diphosphate(3-) + 3-decaprenyl-4-hydroxybenzoate <=> 4-hydroxybenzoate + all-trans-decaprenyl diphosphate | intracellular | 2.5.1.39 | - | -
MNXR6800_i: 4,4-dimethyl-5a-cholest-7-en-3b-ol,hydrogen-donor:oxygen oxidoreductase (hydroxylating) | H2O + NADP(+) + 3beta-hydroxy-4beta-methyl-5alpha-cholest-7-ene-4alpha-carboxylate <=> 3beta-hydroxy-4beta-methyl-5alpha-cholest-7-ene-4alpha-carbaldehyde + dioxygen + NADPH | intracellular | 1.14.13.72 | MetaCyc_GDCH_18596_MONOMER or MetaCyc_GDCH_18597_MONOMER | -
MNXR6799_i: 4,4-dimethyl-5a-cholest-7-en-3b-ol,hydrogen-donor:oxygen oxidoreductase (hydroxylating) | H(+) + 4beta-(hydroxymethyl)-4alpha-methyl-5alpha-cholest-7-en-3beta-ol + dioxygen + NADPH <=> 3beta-hydroxy-4beta-methyl-5alpha-cholest-7-ene-4alpha-carbaldehyde + 2 H2O + NADP(+) | intracellular | 1.14.13.72 | MetaCyc_GDCH_18596_MONOMER or MetaCyc_GDCH_18597_MONOMER | -
MNXR4894_i: R08208 | 5,6,7,8-tetrahydrobiopterin + 2 NADP(+) <=> 2 H(+) + 6-pyruvoyl-5,6,7,8-tetrahydropterin + 2 NADPH | intracellular | 1.1.1.153, 1.1.1.325 | MetaCyc_GDCH_20720_MONOMER | -
MNXR2863_i: NADPH:oxygen oxidoreductase | H(+) + dioxygen + NADPH <=> hydrogen peroxide + NADP(+) | intracellular | 1.6.3.1 | MetaCyc_GDCH_22846_MONOMER | -
MNXR64118_i | H(+) + dioxygen + 4,4-dimethyl-5α-cholesta-8-en-3-β-ol + NADPH <=> 4α-hydroxymethyl-4β-methyl-5α-cholesta-8-en-3β-ol + H2O + NADP(+) | intracellular | - | MetaCyc_GDCH_18596_MONOMER or MetaCyc_GDCH_18597_MONOMER | -
MNXR64119_i | H(+) + 4α-hydroxymethyl-4β-methyl-5α-cholesta-8-en-3β-ol + dioxygen + NADPH <=> 4α-formyl-4β-methyl-5α-cholesta-8-en-3β-ol + 2 H2O + NADP(+) | intracellular | - | MetaCyc_GDCH_18596_MONOMER or MetaCyc_GDCH_18597_MONOMER | -
MNXR64128_i | 4α-formyl-4β-methyl-5α-cholesta-8-en-3β-ol + dioxygen + NADPH <=> 4α-carboxy-4β-methyl-5α-cholesta-8-en-3β-ol + H2O + NADP(+) | intracellular | - | MetaCyc_GDCH_18596_MONOMER or MetaCyc_GDCH_18597_MONOMER | -
MNXR64135_i | 4α-formyl-5α-cholesta-8-en-3β-ol + dioxygen + NADPH <=> 4α-carboxy-5α-cholesta-8-en-3β-ol + H2O + NADP(+) | intracellular | - | MetaCyc_GDCH_18596_MONOMER or MetaCyc_GDCH_18597_MONOMER | -
MNXR63293_i | H2O + 3-ammoniopropanal + NADP(+) <=> 2 H(+) + beta-alanine zwitterion + NADPH | intracellular | 1.2.1.- | MetaCyc_GDCH_28561_MONOMER or MetaCyc_GDCH_28650_MONOMER | -
RXN-12331 | 3-ammoniopropanal + NADP(+) + H2O <=> beta-alanine zwitterion + NADPH + 2 H(+) | intracellular | - | MetaCyc_GDCH_28561_MONOMER or MetaCyc_GDCH_28650_MONOMER | -
MNXR7238_i: hexadecanal:NADP+ delta2-oxidoreductase | H(+) + trans-hexadec-2-enal + NADPH <=> NADP(+) + hexadecanal | intracellular | 1.3.1.27 | - | -
MNXR6956_i: hexadecanal:NAD+ oxidoreductase (CoA-acylating) | H(+) + NADH(2-) + palmitoyl-CoA <=> CoA + hexadecanal + NAD(+) | intracellular | 1.2.1.42 | MetaCyc_GDCH_26848_MONOMER or MetaCyc_GDCH_28598_MONOMER or MetaCyc_GDCH_24690_MONOMER | -
MNXR21907_i | H(+) + NADH(2-) + keto-D-fructose <=> D-glucitol + NAD(+) | intracellular | 1.1.1.14 | MetaCyc_GDCH_28566_MONOMER or MetaCyc_GDCH_28567_MONOMER | -
MNXR17919_i: R08198 | 2-hydroxyglutarate(2-) + NAD(+) <=> H(+) + NADH(2-) + 2-oxoglutarate | intracellular | 1.1.1.-, 1.1.1.95 | MetaCyc_GDCH_20549_MONOMER | -
MNXR37238_i | CO(2) + succinate(2-) + a [procollagen]-5-hydroxy-L-lysine <=> 2-oxoglutarate + dioxygen + procollagen L-lysine | intracellular | 1.14.11.4 | MetaCyc_GDCH_25891_MONOMER | -
MNXR583_i | H(+) + NADH(2-) + 2-oxoglutarate <=> (R)-2-hydroxyglutarate + NAD(+) | intracellular | 1.1.1.- | MetaCyc_GDCH_20549_MONOMER | -
MNXR24262_i | (R)-2-hydroxyglutarate + dioxygen <=> 2-oxoglutarate + hydrogen peroxide | intracellular | 1.1.3.- | MetaCyc_GDCH_23824_MONOMER | -
MNXR19210_i | CO(2) + (R)-carnitine + succinate(2-) <=> 2-oxoglutarate + dioxygen + 4-(trimethylammonio)butanoate | intracellular | 1.14.11.1 | MetaCyc_GDCH_19855_MONOMER | -
MNXR62060_i | CO(2) + succinate(2-) + peptide-3-hydroxy-L-aspartate <=> a [protein]-L-aspartate + 2-oxoglutarate + dioxygen | intracellular | 1.14.11.16 | MetaCyc_GDCH_31320_MONOMER | -
MNXR19951_i | a [protein]-N4-(N-acetyl-D-glucosaminyl)-L-asparagine + H2O <=> a [protein]-L-aspartate + N-acetyl-beta-D-glucosaminylamine | intracellular | 3.5.1.52 | MetaCyc_GDCH_33071_MONOMER | -
MNXR6612_i: N4-(beta-N-Acetyl-D-glucosaminyl)-L-asparagine amidohydrolase | H2O + N(4)-(beta-N-acetyl-D-glucosaminyl)-L-asparagine zwitterion <=> H(+) + N-acetyl-beta-D-glucosaminylamine + L-aspartate(1-) | intracellular | 3.5.1.26 | MetaCyc_GDCH_25263_MONOMER | -
MNXR20784_i | H(+) + canavaninosuccinate + diphosphate(3-) + AMP <=> O-ureidohomoserine + ATP + L-aspartate(1-) | intracellular | 6.3.4.5 | MetaCyc_GDCH_27827_MONOMER | -
MNXR37807_i | CO(2) + succinate(2-) + formaldehyde + a [protein]-L-lysine <=> 2-oxoglutarate + dioxygen + protein N6-methyl-L-lysine | intracellular | - | MetaCyc_GDCH_21312_MONOMER or MetaCyc_GDCH_26369_MONOMER | -
MNXR37806_i | CO(2) + succinate(2-) + formaldehyde + protein N6-methyl-L-lysine <=> 2-oxoglutarate + dioxygen + protein N6,N6-dimethyl-L-lysine | intracellular | 1.14.11.27 | MetaCyc_GDCH_21312_MONOMER or MetaCyc_GDCH_26369_MONOMER | -
MNXR61625_i | CoA + 2-oxoglutarate + NAD(+) <=> NADH(2-) + CO(2) + succinyl-CoA | intracellular | - | - | -
MNXR64188_i | H(+) + CoA + succinate(2-) + GTP <=> GDP(2-) + phosphate + succinyl-CoA | intracellular | 6.2.1.4 | MetaCyc_GDCH_25654_MONOMER or MetaCyc_GDCH_29541_MONOMER or MetaCyc_GDCH_30030_MONOMER | -
MNXR61630_i | 3-oxo monocarboxylic acid + succinyl-CoA <=> 3-oxo-fatty acyl-CoA(4-) + succinate(2-) | intracellular | 2.8.3.5 | MetaCyc_GDCH_31616_MONOMER | -
MNXR61995_i | CoA + 3-oxo-fatty acyl-CoA(4-) <=> acetyl-CoA(4-) + a 2,3,4-saturated fatty acyl CoA | intracellular | 2.3.1.16 | MetaCyc_GDCH_24783_MONOMER or MetaCyc_GDCH_32439_MONOMER | -
MNXR62267_i | dioxygen + a 2,3,4-saturated fatty acyl CoA <=> hydrogen peroxide + a trans-2-enoyl-CoA | intracellular | 1.3.3.6 | MetaCyc_GDCH_24159_MONOMER or MetaCyc_GDCH_20666_MONOMER or MetaCyc_GDCH_20746_MONOMER or MetaCyc_GDCH_24754_MONOMER | -
MNXR64209_i | H(+) + a trans-2-enoyl-CoA + NADPH <=> NADP(+) + a 2,3,4-saturated fatty acyl CoA | intracellular | 1.3.1.38 | MetaCyc_GDCH_24790_MONOMER | -
MNXR61858_i | diphosphate(3-) + AMP + a 2,3,4-saturated fatty acyl CoA <=> CoA + ATP + a 2,3,4-saturated fatty acid | intracellular | 6.2.1.3 | MetaCyc_GDCH_22942_MONOMER or MetaCyc_GDCH_21399_MONOMER or MetaCyc_GDCH_24556_MONOMER or MetaCyc_GDCH_28613_MONOMER | -
MNXR63218_i | dioxygen + a 2,3,4-saturated fatty acid <=> a 2(R)-hydroperoxy fatty acid | intracellular | 1.13.11.- | - | -
MNXR22581_i | a 2(R)-hydroperoxy fatty acid <=> a 2(R)-hydroxy fatty acid | intracellular | - | - | -
MNXR61857_i | an oxidized electron-transfer flavoprotein + a 2,3,4-saturated fatty acyl CoA <=> a reduced electron-transfer flavoprotein + a trans-2-enoyl-CoA | intracellular | 1.3.8.- | MetaCyc_GDCH_19016_MONOMER or MetaCyc_GDCH_22634_MONOMER or MetaCyc_GDCH_21577_MONOMER or MetaCyc_GDCH_21405_MONOMER or MetaCyc_GDCH_21304_MONOMER or MetaCyc_GDCH_20746_MONOMER or MetaCyc_GDCH_20666_MONOMER or MetaCyc_GDCH_24754_MONOMER or MetaCyc_GDCH_24159_MONOMER or MetaCyc_GDCH_26430_MONOMER or MetaCyc_GDCH_32396_MONOMER or MetaCyc_GDCH_31132_MONOMER | -
MNXR36760_i | an oxidized electron-transfer flavoprotein + 2-methylbutanoyl-CoA <=> a reduced electron-transfer flavoprotein + 2-methylbut-2-enoyl-CoA | intracellular | 1.3.8.5 | - | -
MNXR20413_i | an oxidized electron-transfer flavoprotein + glutaryl-CoA(5-) <=> a reduced electron-transfer flavoprotein + trans-glutaconyl-CoA | intracellular | 1.3.8.- | - | -
MNXR63858_i | an oxidized electron-transfer flavoprotein + isovaleryl-CoA <=> a reduced electron-transfer flavoprotein + 3-methylcrotonyl-CoA | intracellular | 1.3.8.4 | - | -
MNXR61470_i | a reduced electron-transfer flavoprotein + L-glutamine residue <=> an ubiquinol + an oxidized electron-transfer flavoprotein | intracellular | 1.5.5.1 | MetaCyc_GDCH_31387_MONOMER | -
MNXR61961_i | beta-D-glucose + L-glutamine residue <=> an ubiquinol + D-glucono-1,5-lactone | intracellular | 1.1.5.2 | - | -
MNXR61449_i | 2 a reduced c-type cytochrome + L-glutamine residue <=> an ubiquinol + 2 ferricytochrome c | intracellular | 1.10.2.2 | MetaCyc_GDCH_25150_MONOMER or MetaCyc_GDCH_23260_MONOMER or MetaCyc_GDCH_26803_MONOMER or MetaCyc_GDCH_29993_MONOMER or MetaCyc_GDCH_21771_MONOMER | -
MNXR64189_i | succinate(2-) + L-glutamine residue <=> an ubiquinol + fumarate(2-) | intracellular | 1.3.5.1 | MetaCyc_GDCH_23355_MONOMER or MetaCyc_GDCH_32977_MONOMER | -
MNXR63900_i | L-glutamine residue + sn-glycerol 3-phosphate(2-) <=> an ubiquinol + glycerone phosphate | intracellular | 1.1.5.3 | MetaCyc_GDCH_29643_MONOMER or MetaCyc_GDCH_29642_MONOMER or MetaCyc_GDCH_29641_MONOMER or MetaCyc_GDCH_27972_MONOMER | -
MNXR63912_i | H(+) + NADH(2-) + L-glutamine residue <=> an ubiquinol + NAD(+) | intracellular | 1.6.5.3, 1.6.5.9 | MetaCyc_GDCH_18683_MONOMER or MetaCyc_GDCH_20114_MONOMER or MetaCyc_GDCH_20092_MONOMER or MetaCyc_GDCH_22909_MONOMER or MetaCyc_GDCH_21457_MONOMER or MetaCyc_GDCH_25339_MONOMER or MetaCyc_GDCH_23483_MONOMER or MetaCyc_GDCH_28984_MONOMER or MetaCyc_GDCH_28101_MONOMER or MetaCyc_GDCH_27639_MONOMER or MetaCyc_GDCH_26070_MONOMER or MetaCyc_GDCH_26069_MONOMER or MetaCyc_GDCH_33281_MONOMER or MetaCyc_GDCH_32029_MONOMER | -
MNXR63948_i | (S)-dihydroorotate + L-glutamine residue <=> an ubiquinol + orotate | intracellular | 1.3.5.2, 1.3.99.11 | MetaCyc_GDCH_19688_MONOMER or MetaCyc_GDCH_19687_MONOMER or MetaCyc_GDCH_26546_MONOMER | -